L-arginine biosynthesis in Streptomyces aidingensis

Class: Amino-acid biosynthesis. Proteins placed by automatic annotation (unreviewed entries).

Sub-pathway: N(2)-acetyl-L-ornithine from L-glutamate
Step 1 of 4: amino-acid N-acetyltransferase (EC 2.3.1.1); glutamate N-acetyltransferase (EC 2.3.1.35). Genes: argJ (SAMN05421773_11458, A0A1I1S4F3)
  L-glutamate + acetyl-CoA = N-acetyl-L-glutamate + CoA + H(+) [RHEA:24292]
  N(2)-acetyl-L-ornithine + L-glutamate = N-acetyl-L-glutamate + L-ornithine [RHEA:15349]
Step 2 of 4: acetylglutamate kinase (EC 2.7.2.8). Genes: argB (SAMN05421773_11457, A0A1I1RX69)
  N-acetyl-L-glutamate + ATP = N-acetyl-L-glutamyl 5-phosphate + ADP [RHEA:14629]
Step 3 of 4: N-acetyl-gamma-glutamyl-phosphate reductase (EC 1.2.1.38). Genes: argC (SAMN05421773_11459, A0A1I1RX73)
  N-acetyl-L-glutamate 5-semialdehyde + phosphate + NADP(+) = N-acetyl-L-glutamyl 5-phosphate + NADPH + H(+) [RHEA:21588]
Step 4 of 4: acetylornithine transaminase (EC 2.6.1.11). Genes: argD (SAMN05421773_11456, A0A1I1S6N5)
  N(2)-acetyl-L-ornithine + 2-oxoglutarate = N-acetyl-L-glutamate 5-semialdehyde + L-glutamate [RHEA:18049]

Sub-pathway: carbamoyl phosphate from bicarbonate
Step 1 of 1: carbamoyl-phosphate synthase (glutamine-hydrolyzing) (EC 6.3.5.5). Genes: carA (SAMN05421773_10923, A0A1I1PII1)
  hydrogencarbonate + L-glutamine + 2 ATP + H2O = carbamoyl phosphate + L-glutamate + 2 ADP + phosphate + 2 H(+) [RHEA:18633]
  L-glutamine + H2O = L-glutamate + NH4(+) [RHEA:15889]
Step 1 of 1: carbamoyl-phosphate synthase (glutamine-hydrolyzing) (EC 6.3.5.5); carbamoyl-phosphate synthase (ammonia) (EC 6.3.4.16). Genes: carB (SAMN05421773_10924, A0A1I1P8D9)
  hydrogencarbonate + L-glutamine + 2 ATP + H2O = carbamoyl phosphate + L-glutamate + 2 ADP + phosphate + 2 H(+) [RHEA:18633]
  hydrogencarbonate + NH4(+) + 2 ATP = carbamoyl phosphate + 2 ADP + phosphate + 2 H(+) [RHEA:18029]

Sub-pathway: L-arginine from L-ornithine and carbamoyl phosphate
Step 2 of 3: argininosuccinate synthase (EC 6.3.4.5). Genes: argG (SAMN05421773_11452, A0A1I1S425)
  L-citrulline + L-aspartate + ATP = 2-(N(omega)-L-arginino)succinate + AMP + diphosphate + H(+) [RHEA:10932]
Step 3 of 3: argininosuccinate lyase (EC 4.3.2.1). Genes: argH (SAMN05421773_11451, A0A1I1RW85)
  2-(N(omega)-L-arginino)succinate = fumarate + L-arginine [RHEA:24020]

Not placed at a step:
Other members. Genes: argR (SAMN05421773_11455, A0A1I1S240)
